Pathway: Glycolysis / Gluconeogenesis - Solibaculum mannosilyticum
KEGG pathway sman00010
Organism: Solibaculum mannosilyticum (Prokaryotes > Bacteria > Clostridia > Solibaculum)
Derived from the reference map by orthology, which does not show that the pathway is active here.
Only part of this genome's gene assignments is listed here.
Class: Metabolism > Carbohydrate metabolism

Glycolysis (Embden-Meyerhof pathway), glucose => pyruvate (module M00001, complete in this genome)
1. alpha-D-Glucose => alpha-D-Glucose 6-phosphate. ATP + alpha-D-Glucose <=> ADP + alpha-D-Glucose 6-phosphate (R01786, EC 2.7.1.2). Catalysed by glucokinase: C12CBH8_06280, C12CBH8_17880.
2. alpha-D-Glucose 6-phosphate <=> D-Fructose 6-phosphate (R13199, EC 5.3.1.9). Catalysed by glucose-6-phosphate isomerase: pgi (C12CBH8_09380).
3. D-Fructose 6-phosphate => D-Fructose 1,6-bisphosphate. ATP + D-Fructose 6-phosphate <=> ADP + D-Fructose 1,6-bisphosphate (R00756, EC 2.7.1.11). Catalysed by 6-phosphofructokinase 1: pfkA_2 (C12CBH8_16840); ATP-dependent phosphofructokinase / diphosphate-dependent phosphofructokinase: pfkA_1 (C12CBH8_02140).
4. D-Fructose 1,6-bisphosphate <=> Glycerone phosphate + D-Glyceraldehyde 3-phosphate. Reaction R01068.
5. Glycerone phosphate <=> D-Glyceraldehyde 3-phosphate. D-Glyceraldehyde 3-phosphate <=> Glycerone phosphate (R01015, EC 5.3.1.1). Catalysed by triosephosphate isomerase (TIM): tpiA (C12CBH8_18180).
6. D-Glyceraldehyde 3-phosphate <=> 3-Phospho-D-glyceroyl phosphate. D-Glyceraldehyde 3-phosphate + Orthophosphate + NAD+ <=> 3-Phospho-D-glyceroyl phosphate + NADH + H+ (R01061, EC 1.2.1.12). Catalysed by glyceraldehyde 3-phosphate dehydrogenase (phosphorylating): gapA (C12CBH8_04220).
7. 3-Phospho-D-glyceroyl phosphate <=> 3-Phospho-D-glycerate. ATP + 3-Phospho-D-glycerate <=> ADP + 3-Phospho-D-glyceroyl phosphate (R01512, EC 2.7.2.3). Catalysed by phosphoglycerate kinase: pgk (C12CBH8_18170).
8. 3-Phospho-D-glycerate <=> 2-Phospho-D-glycerate. 2-Phospho-D-glycerate <=> 3-Phospho-D-glycerate (R01518, EC 5.4.2.11, 5.4.2.12). Catalysed by 2,3-bisphosphoglycerate-dependent phosphoglycerate mutase: gpmA (C12CBH8_09860); 2,3-bisphosphoglycerate-independent phosphoglycerate mutase: gpmI (C12CBH8_18190).
9. 2-Phospho-D-glycerate <=> Phosphoenolpyruvate. 2-Phospho-D-glycerate <=> Phosphoenolpyruvate + H2O (R00658, EC 4.2.1.11). Catalysed by enolase 1/2/3: eno (C12CBH8_19410).
10. Phosphoenolpyruvate => Pyruvate. ATP + Pyruvate <=> ADP + Phosphoenolpyruvate (R00200, EC 2.7.1.40). Catalysed by pyruvate kinase: pyk (C12CBH8_09310).

Gluconeogenesis, oxaloacetate => fructose-6P (module M00003, complete in this genome)
1. Oxaloacetate => Phosphoenolpyruvate. GTP + Oxaloacetate <=> GDP + Phosphoenolpyruvate + CO2 (R00431, EC 4.1.1.32). Catalysed by phosphoenolpyruvate carboxykinase (GTP): pckG (C12CBH8_22630). Alternatively: ITP + Oxaloacetate <=> IDP + Phosphoenolpyruvate + CO2 (R00726, EC 4.1.1.32). Catalysed by phosphoenolpyruvate carboxykinase (GTP): pckG.
2. Phosphoenolpyruvate <=> 2-Phospho-D-glycerate. Reaction R00658 (eno), as in step 9 of module M00001.
3. 2-Phospho-D-glycerate <=> 3-Phospho-D-glycerate. Reaction R01518 (gpmA, gpmI), as in step 8 of module M00001.
4. 3-Phospho-D-glycerate <=> 3-Phospho-D-glyceroyl phosphate. Reaction R01512 (pgk), as in step 7 of module M00001.
5. 3-Phospho-D-glyceroyl phosphate <=> D-Glyceraldehyde 3-phosphate. Reaction R01061 (gapA), as in step 6 of module M00001.
6. D-Glyceraldehyde 3-phosphate <=> Glycerone phosphate. Reaction R01015 (tpiA), as in step 5 of module M00001.
7. Glycerone phosphate + D-Glyceraldehyde 3-phosphate <=> D-Fructose 1,6-bisphosphate. Reaction R01068.
8. D-Fructose 1,6-bisphosphate => D-Fructose 6-phosphate. D-Fructose 1,6-bisphosphate + H2O <=> D-Fructose 6-phosphate + Orthophosphate (R00762, EC 3.1.3.11). Catalysed by fructose-1,6-bisphosphatase III: fbp (C12CBH8_17630).

Further reactions
Pyruvate <=> Acetyl-CoA. 2 Reduced ferredoxin + Acetyl-CoA + CO2 + 2 H+ <=> 2 Oxidized ferredoxin + Pyruvate + CoA (R01196, EC 1.2.7.1, 1.2.7.11). Catalysed by 2-oxoglutarate/2-oxoacid ferredoxin oxidoreductase subunit alpha: C12CBH8_09070; 2-oxoglutarate/2-oxoacid ferredoxin oxidoreductase subunit beta: C12CBH8_09080; pyruvate-ferredoxin/flavodoxin oxidoreductase: nifJ2 (C12CBH8_22260).
beta-D-Glucose => beta-D-Glucose 6-phosphate. ATP + beta-D-Glucose <=> ADP + beta-D-Glucose 6-phosphate (R01600, EC 2.7.1.2). Catalysed by glucokinase: C12CBH8_06280, C12CBH8_17880.
alpha-D-Glucose 6-phosphate <=> beta-D-Glucose 6-phosphate (R02739, EC 5.3.1.9). Catalysed by glucose-6-phosphate isomerase: pgi.
alpha-D-Glucose 6-phosphate <=> beta-D-Fructose 6-phosphate (R02740, EC 5.3.1.9). Catalysed by glucose-6-phosphate isomerase: pgi.
D-Fructose 6-phosphate <=> D-Fructose 1,6-bisphosphate. Diphosphate + D-Fructose 6-phosphate <=> Orthophosphate + D-Fructose 1,6-bisphosphate (R00764, EC 2.7.1.90). Catalysed by ATP-dependent phosphofructokinase / diphosphate-dependent phosphofructokinase: pfkA_1.
Pyruvate <=> Phosphoenolpyruvate. ATP + Pyruvate + Orthophosphate <=> AMP + Phosphoenolpyruvate + Diphosphate (R00206, EC 2.7.9.1). Catalysed by pyruvate, orthophosphate dikinase: ppdK (C12CBH8_00410).
Acetate => Acetyl-CoA. ATP + Acetate + CoA <=> AMP + Diphosphate + Acetyl-CoA (R00235, EC 6.2.1.1). Catalysed by acetyl-CoA synthetase: C12CBH8_08140.
(S)-Lactate <=> Pyruvate. (S)-Lactate + NAD+ <=> Pyruvate + NADH + H+ (R00703, EC 1.1.1.27). Catalysed by L-lactate dehydrogenase: ldh1_1 (C12CBH8_20510), ldh1_2 (C12CBH8_22720).

Modules complete in this genome
Glycolysis, core module involving three-carbon compounds (M00002)
Gluconeogenesis, oxaloacetate => fructose-6P (M00003)
Glycolysis (Embden-Meyerhof pathway), glucose => pyruvate (M00001)
Pyruvate oxidation, pyruvate => acetyl-CoA (M00307)
